# One carbon pool by folate - Monoraphidium neglectum
KEGG pathway mng00670
Organism: Monoraphidium neglectum (Eukaryotes > Plants > Green algae > Chlorophyceae)
The steps and any description are KEGG's general ones. This genome's genes are matched to them by orthology.
Class: Metabolism > Metabolism of cofactors and vitamins

[Betaine biosynthesis, choline => betaine (module M00555, complete in this genome)]
Step 1: Choline => Betaine aldehyde. Choline + Oxygen + 2 Reduced ferredoxin + 2 H+ <=> Betaine aldehyde + 2 H2O + 2 Oxidized ferredoxin (R07409, EC 1.14.15.7). Catalysed by choline monooxygenase: MNEG_3011.
Step 2: Betaine aldehyde => Betaine. Betaine aldehyde + NAD+ + H2O <=> Betaine + NADH + 2 H+ (R02565, EC 1.2.1.8). Catalysed by betaine-aldehyde dehydrogenase: MNEG_6416. Alternatively: Betaine aldehyde + NADP+ + H2O <=> Betaine + NADPH + 2 H+ (R02566, EC 1.2.1.8). Catalysed by betaine-aldehyde dehydrogenase: MNEG_6416.

[Methionine degradation (module M00035, partly present)]
Step 1: L-Methionine => S-Adenosyl-L-methionine. Orthophosphate + Diphosphate + S-Adenosyl-L-methionine <=> ATP + L-Methionine + H2O (R00177, EC 2.5.1.6). Catalysed by S-adenosylmethionine synthetase: MNEG_1282.
Step 2: S-Adenosyl-L-methionine => S-Adenosyl-L-homocysteine. S-Adenosyl-L-methionine + DNA cytosine <=> S-Adenosyl-L-homocysteine + 5-Methylcytosine in DNA (R04858, EC 2.1.1.37). Catalysed by DNA (cytosine-5)-methyltransferase 1: MNEG_7465.
Step 3: S-Adenosyl-L-homocysteine => L-Homocysteine. S-Adenosyl-L-homocysteine + H2O <=> Adenosine + L-Homocysteine (R00192, EC 3.13.2.1). Catalysed by adenosylhomocysteinase: MNEG_2788.
Step 4: L-Serine + L-Homocysteine => L-Cystathionine. Reaction R01290. No gene is listed for this step.

[C1-unit interconversion, prokaryotes (module M00140, partly present)]
Step 1: Tetrahydrofolate <=> 5,10-Methylenetetrahydrofolate. 5,10-Methylenetetrahydrofolate + Glycine + H2O <=> Tetrahydrofolate + L-Serine (R00945, EC 2.1.2.1). Catalysed by glycine hydroxymethyltransferase: MNEG_11768, MNEG_4547.
Step 2: 5,10-Methylenetetrahydrofolate <=> 5,10-Methenyltetrahydrofolate. Reaction R01220. No gene is listed for this step.
Step 3: 5,10-Methenyltetrahydrofolate <=> 10-Formyltetrahydrofolate. Reaction R01655. No gene is listed for this step.
Step 4: 10-Formyltetrahydrofolate <=> Tetrahydrofolate. Tetrahydrofolate + Formate + ATP <=> ADP + Orthophosphate + 10-Formyltetrahydrofolate (R00943, EC 6.3.4.3). Catalysed by formate--tetrahydrofolate ligase: MNEG_3434.

[Further reactions]
- 5-Methyltetrahydrofolate <=> Tetrahydrofolate. 5-Methyltetrahydrofolate + L-Homocysteine <=> Tetrahydrofolate + L-Methionine (R00946, EC 2.1.1.13). Catalysed by 5-methyltetrahydrofolate--homocysteine methyltransferase: MNEG_8727, MNEG_8728.
- Tetrahydrofolate <=> 5,10-Methylenetetrahydrofolate. [Protein]-S8-aminomethyldihydrolipoyllysine + Tetrahydrofolate <=> Dihydrolipoylprotein + 5,10-Methylenetetrahydrofolate + Ammonia (R04125, EC 2.1.2.10). Catalysed by glycine cleavage system T protein (aminomethyltransferase): MNEG_2785.
- 5,10-Methylenetetrahydrofolate <=> Dihydrofolate. dUMP + 5,10-Methylenetetrahydrofolate <=> Dihydrofolate + dTMP (R02101, EC 2.1.1.45). Catalysed by dihydrofolate reductase / thymidylate synthase: MNEG_15931.
- Dihydrofolate <=> Tetrahydrofolate. Tetrahydrofolate + NAD+ <=> Dihydrofolate + NADH + H+ (R00936, EC 1.5.1.3). Catalysed by dihydrofolate reductase / thymidylate synthase: MNEG_15931.
- Dihydrofolate <=> Tetrahydrofolate. Tetrahydrofolate + NADP+ <=> Dihydrofolate + NADPH + H+ (R00939, EC 1.5.1.3). Catalysed by dihydrofolate reductase / thymidylate synthase: MNEG_15931.
- 5,10-Methylenetetrahydrofolate => 5-Methyltetrahydrofolate. 5-Methyltetrahydrofolate + NAD+ <=> 5,10-Methylenetetrahydrofolate + NADH + H+ (R07168, EC 1.5.1.54). Catalysed by methylenetetrahydrofolate reductase (NADH): MNEG_0187.
- 5,10-Methenyltetrahydrofolate => Folinic acid. Folinic acid <=> 5,10-Methenyltetrahydrofolate + H2O (R02300, EC 2.1.2.10). Catalysed by glycine cleavage system T protein (aminomethyltransferase): MNEG_2785.
- 10-Formyltetrahydrofolate <=> Tetrahydrofolate. 10-Formyltetrahydrofolate + 1-(5'-Phosphoribosyl)-5-amino-4-imidazolecarboxamide <=> Tetrahydrofolate + 1-(5'-Phosphoribosyl)-5-formamido-4-imidazolecarboxamide (R04560, EC 2.1.2.3). Catalysed by phosphoribosylaminoimidazolecarboxamide formyltransferase / IMP cyclohydrolase: MNEG_9717.
- Folate => Tetrahydrofolate. Tetrahydrofolate + 2 NAD+ <=> Folate + 2 NADH + 2 H+ (R00937, EC 1.5.1.3). Catalysed by dihydrofolate reductase / thymidylate synthase: MNEG_15931.
- Folate => Tetrahydrofolate. Tetrahydrofolate + 2 NADP+ <=> Folate + 2 NADPH + 2 H+ (R00940, EC 1.5.1.3). Catalysed by dihydrofolate reductase / thymidylate synthase: MNEG_15931.
- Folate <=> Dihydrofolate. Dihydrofolate + NAD+ <=> Folate + NADH + H+ (R02235, EC 1.5.1.3). Catalysed by dihydrofolate reductase / thymidylate synthase: MNEG_15931.
- Folate <=> Dihydrofolate. Dihydrofolate + NADP+ <=> Folate + NADPH + H+ (R02236, EC 1.5.1.3). Catalysed by dihydrofolate reductase / thymidylate synthase: MNEG_15931.

[Other genes on the map]
- MNEG_10448: Glycine cleavage system H protein [K02437]

[Modules complete in this genome]
- Betaine biosynthesis, choline => betaine (M00555)
